Organism: Sphingobacterium paramultivorum. Proteins placed by automatic annotation (unreviewed entries).

Sub-pathway: UDP from UMP (UMPK route)
Step 1 of 1: UMP kinase (EC 2.7.4.22). Genes: pyrH (HS960_16495, A0A7G5E579)
  UMP + ATP = UDP + ADP [RHEA:24400]

Sub-pathway: CTP from UDP
Step 2 of 2: CTP synthase (glutamine hydrolyzing) (EC 6.3.4.2). Genes: pyrG (HS960_24480, A0A7G5EBE3)
  UTP + L-glutamine + ATP + H2O = CTP + L-glutamate + ADP + phosphate + 2 H(+) [RHEA:26426]
  UTP + NH4(+) + ATP = CTP + ADP + phosphate + 2 H(+) [RHEA:16597]
  L-glutamine + H2O = L-glutamate + NH4(+) [RHEA:15889]

Pathway: CTP biosynthesis via de novo pathway (pyrimidine metabolism) in Sphingobacterium paramultivorum.
